# Chromatin organisation > DNA methylation > RNA-directed DNA methylation (RdDM) pathway > auxiliary factor (MORC)

Organism: Aegilops tauschii
Source: MapMan bin assignment (PLAZA 5.0)

Genes assigned to this bin (7):
- AET3Gv20478600
- AET2Gv20615600
- AET7Gv20582900
- AET1Gv20926200
- AET7Gv20860500
- AET1Gv20087100
- AET3Gv20749300

Identifier: 12.5.1.2
Parent bin: Chromatin organisation > DNA methylation > RNA-directed DNA methylation (RdDM) pathway
